1D-myo-inositol hexakisphosphate biosynthesis III (Spirodela polyrrhiza)

Organism: Eucalyptus grandis
Source: EgrandisCyc enzyme list, placed on PMN pathways by enzyme name (computationally predicted pathway/genome database)

Reactions in order:
1. D-glucopyranose 6-phosphate => 1D-myo-inositol 3-monophosphate (EC 5.5.1.4; MYO-INOSITOL-1-PHOSPHATE-SYNTHASE-RXN)
   enzyme: inositol-3-phosphate synthase, encoded by Eucgr.H04815
2. myo-inositol + ATP => H+ + 1D-myo-inositol 3-monophosphate + ADP (EC 2.7.1.64; MYO-INOSITOL-1-KINASE-RXN)
   enzyme: myo-inositol 3-kinase, encoded by Eucgr.B02253
3. 1D-myo-inositol 3-monophosphate + ATP => H+ + D-myo-inositol (3,4)-bisphosphate + ADP (RXN-7202)
   no enzyme is linked to this step in the database
   follows step 1
4. D-myo-inositol (3,4)-bisphosphate + ATP => H+ + D-myo-inositol (3,4,6)-trisphosphate + ADP (RXN-7203)
   no enzyme is linked to this step in the database
5. D-myo-inositol (3,4,6)-trisphosphate + ATP => H+ + D-myo-inositol (3,4,5,6)-tetrakisphosphate + ADP (RXN-7204)
   no enzyme is linked to this step in the database
6. D-myo-inositol (3,4,5,6)-tetrakisphosphate + ATP => H+ + D-myo-inositol 1,3,4,5,6-pentakisphosphate + ADP (EC 2.7.1.134; 2.7.1.134-RXN)
   enzyme: inositol-tetrakisphosphate 1-kinase, encoded by Eucgr.E00263, Eucgr.D02214, Eucgr.F02197, Eucgr.I02502
7. ATP + D-myo-inositol 1,3,4,5,6-pentakisphosphate => ADP + phytate + H+ (EC 2.7.1.158; RXN-7163)
   enzyme: inositol-1,3,4,5,6-pentakisphosphate 2-kinase, encoded by Eucgr.E00263, Eucgr.D02214, Eucgr.F01873

Genes (7): Eucgr.H04815, Eucgr.B02253, Eucgr.E00263, Eucgr.D02214, Eucgr.F02197, Eucgr.I02502, Eucgr.F01873

Identifier: PWY-4661
Synonyms: lipid-independent phytic acid biosynthesis; lipid-independent InsP6 biosynthesis; lipid-independent phytate biosynthesis; hexakisphosphate biosynthesis (lipid-independent); phytate biosynthesis
Pathway class: Phytate Biosynthesis
Linked pathways: myo-inositol -> myo-inositol biosynthesis
Evidence in the reference record: computational

Summary (from the reference record of this pathway):
General Information: Phytate (phytic acid) is the most abundant myo-inositol phosphate (hexakisphosphate) in plant cells. Phytate serves as a storage form of myo-inositol, phosphate and mineral nutrients for utilization during seed germination and seedling growth. It is deposited within single-membrane storage organelles referred to as protein bodies and is usually present as mixed complexes with minerals (K+, Mg2+, Ca2+, Fe2+, Zn2+) known as phytin [PMID 11590064, 8744268]. Up to 80% of the total seed phosphorus is stored in phytin [PMID 15700415]. Although phytate is found in large quantities in seeds, it is also present in other plant tissues and organs such as pollen, roots, tuber and turions (for review see [PMID 14568069]). The potential of phytate to form very stable complexes with mineral and proteins confers upon this molecule its notorious antinutritional properties. Humans and monogastric animals lack the hydrolytic phytases in their digestive tract. Therefore, the high concentrations of phytate in food grains and its ability to chelate mineral cations compromise mineral absorption. Undigested phytate in animal waste also contributes to eutrophication and environmental phosphorus pollution [PMID 11590064, 11906835]. Currently, little is known of the biosynthesis of phytate. There appears to be several routes of synthesis: a lipid-dependent route which uses Ins(1,4,5)P3 produced from phosphatidylinositol 4,5-biphosphate hydrolysis by phospholipase C, and a lipid-independent route relying on the phosphorylation of myo-inositol or Ins(3)P. This Pathway in Plants: To date the biosynthesis of phytate following this pathway has only been fully reported in the aquatic monocotyledonous plant Spirodela polyrhiza [PMID 8660287] and differs from that reported in the slime mould Dictyostelium discoideum (which goes via Ins(3,4,5)P3 instead of Ins(3,4,6)P3 in this pathway). The sequence of conversions from Ins(3)P1 to phytate has been evidenced by feeding radiolabeled inositol phosphates to Spirodela polyrhiza. No enzymes are available for this organism. Several enzymes have been characterized in maize where this pathway is likely to occur [PMID 15237968, 12586875, 15918884]. Ins(3)P1 can be obtained from two different routes: the conversion of glucose-6-phosphate or myo-inositol. The first reaction is performed by an Ins(3)P1 synthase (MIPS) [PMID 15237968]. The second reaction is catalyzed by a myo-inositol kinase [PMID 15918884]. The enzymes allowing the conversion of Ins(3)P1 to phytate in this pathway have not been characterized in great detail as yet. However a myo-inositol polyphosphate kinase has been detected in maize which phosphorylates Ins(3,4,5,6)P4. Unfortunately, the exact nature of the kinase activity of this enzyme is not yet know as the reaction product have not been characterized [PMID 12586875].
